Path2Models BMID000000141799: D-Glutamine and D-glutamate metabolism
Organism: Pan troglodytes
4 reactions and 5 genes.
The model assigns no subsystems; reactions are grouped by the KEGG pathway of their KEGG reaction, so a group may be only a fragment of its pathway. Arrows are two-way because the pipeline did not curate directions.

- H2O + L-glutamine zwitterion ⇌ NH4(+) + L-glutamate in the intracellular. L-Glutamine amidohydrolase (EC 1.4.1.13, 1.4.7.1, 3.5.1.2, 3.5.1.38, 4.3.3.6, 6.3.5.4, 6.3.5.5), encoded by GLS2 or GLS or GLUL. KEGG R00256.
- H2O + NAD(+) + L-glutamate ⇌ H(+) + NADH(2-) + NH4(+) + 2-oxoglutarate in the intracellular. L-glutamate:NAD+ oxidoreductase (deaminating) (EC 1.4.1.2, 1.4.1.3, 1.4.1.4), encoded by GLUD2 or GLUD1. KEGG R00243.
- H2O + NADP(+) + L-glutamate ⇌ H(+) + NH4(+) + 2-oxoglutarate + NADPH in the intracellular. L-Glutamate:NADP+ oxidoreductase (deaminating) (EC 1.4.1.13, 1.4.1.2, 1.4.1.3, 1.4.1.4), encoded by GLUD2 or GLUD1. KEGG R00248.
- NH4(+) + D-glutamate ⇌ D-glutamine + H2O in the intracellular. D-Glutamine amidohydrolase (EC 3.5.1.2, 3.5.1.35, 3.5.1.38), encoded by GLS2 or GLS. KEGG R01579.

Genes: GLUD2, GLUD1, GLS2, GLS, GLUL